One subsystem of EMBL GEMs Flexilinea flocculi TC1, a genome-scale metabolic model of Flexilinea flocculi TC1: 85 reactions and 79 genes.
The model file names no subsystems; reactions are grouped by the subsystem or pathway that their identifiers have in BiGG, VMH, KEGG or MetaCyc, so a group may be only a fragment of its pathway.

1. S-Propane-1,2-diol facilitated transport
   (S)-Propane-1,2-diol [extracellular space] <=> (S)-Propane-1,2-diol [cytosol]

2. Lacaldehyde reductase (S-propane-1,2-diol forming), EC 1.1.1.77
   H+ + L-Lactaldehyde + Nicotinamide adenine dinucleotide - reduced <=> (S)-Propane-1,2-diol + Nicotinamide adenine dinucleotide  (cytosol)
   Genes: WP_062283261.1

3. 2-dehydro-D-gluconate reductase (NADH)
   H+ + Nicotinamide adenine dinucleotide - reduced + 2-Dehydro-D-gluconate => D-Gluconate + Nicotinamide adenine dinucleotide  (cytosol)
   Genes: WP_082174789.1

4. 5-dehydro-D-gluconate reductase, EC 1.1.1.69
   5-Dehydro-D-gluconate + H+ + Nicotinamide adenine dinucleotide phosphate - reduced <=> D-Gluconate + Nicotinamide adenine dinucleotide phosphate  (cytosol)
   Genes: WP_062280273.1 or WP_062282017.1

5. Gluconokinase, EC 2.7.1.12
   ATP + D-Gluconate => 6-Phospho-D-gluconate + ADP + H+  (cytosol)
   Genes: WP_062282791.1

6. 2-dehydro-D-gluconate reductase (NADPH), EC 1.1.1.215
   H+ + Nicotinamide adenine dinucleotide phosphate - reduced + 2-Dehydro-D-gluconate => D-Gluconate + Nicotinamide adenine dinucleotide phosphate  (cytosol)
   Genes: WP_082174789.1

7. N-acetylmuramate 6-phosphate hydrolase, EC 4.2.1.126
   N-acetylmuramate 6-phosphate + H2O => N-Acetyl-D-glucosamine 6-phosphate + D-Lactate  (cytosol)

8. N-acetylglucosamine-6-phosphate deacetylase, EC 3.5.1.25
   N-Acetyl-D-glucosamine 6-phosphate + H2O => Acetate + D-Glucosamine 6-phosphate  (cytosol)
   Genes: WP_062277490.1 or WP_062282058.1

9. Glucosamine-6-phosphate deaminase, EC 3.5.99.6
   D-Glucosamine 6-phosphate + H2O => D-Fructose 6-phosphate + Ammonium  (cytosol)
   Genes: WP_062278102.1

10. Mannose-6-phosphate isomerase, EC 5.3.1.8
   D-Mannose 6-phosphate <=> D-Fructose 6-phosphate  (cytosol)
   Genes: WP_062282232.1 or WP_062282548.1 or WP_062283473.1

11. N-acetylmannosamine 6-phosphate epimerase, EC 5.1.3.9
   N-Acetyl-D-mannosamine 6-phosphate <=> N-Acetyl-D-glucosamine 6-phosphate  (cytosol)
   Genes: WP_062279742.1

12. N-Acetylneuraminate lyase, EC 4.1.3.3
   N-Acetylneuraminate => N-Acetyl-D-mannosamine + Pyruvate  (cytosol)
   Genes: WP_062281604.1

13. N-acetyl-D-mannosamine kinase, EC 2.7.1.60
   N-Acetyl-D-mannosamine + ATP => N-Acetyl-D-mannosamine 6-phosphate + ADP + H+  (cytosol)

14. Methylisocitrate lyase, EC 4.1.3.30
   Methylisocitrate <=> Pyruvate + Succinate  (cytosol)

15. Propanoyl-CoA: succinate CoA-transferase, EC 2.8.3.1
   Propanoyl-CoA + Succinate => Propionate (n-C3:0) + Succinyl-CoA  (cytosol)
   Genes: WP_082174635.1

16. Propionate kinase, EC 2.7.2.15
   ADP + Propanoyl phosphate <=> ATP + Propionate (n-C3:0)  (cytosol)
   Genes: WP_062279690.1

17. Methylmalonyl-CoA mutase, EC 5.4.99.2
   Succinyl-CoA => (R)-Methylmalonyl-CoA  (cytosol)

18. Methylmalonyl-CoA epimerase, EC 5.1.99.1
   (R)-Methylmalonyl-CoA <=> (S)-Methylmalonyl-CoA  (cytosol)
   Genes: WP_062282843.1

19. Methylmalonyl-CoA decarboxylase, EC 4.1.1.9
   H+ + (S)-Methylmalonyl-CoA => CO2 + Propanoyl-CoA  (cytosol)

20. 2-methylcitrate synthase, EC 2.3.3.5
   H2O + Oxaloacetate + Propanoyl-CoA => 2-Methylcitrate + Coenzyme A + H+  (cytosol)
   Genes: WP_062280669.1

21. 2-methylcitrate dehydratase, EC 4.2.1.79
   2-Methylcitrate => Cis-2-Methylaconitate + H2O  (cytosol)

22. 2-methylisocitrate dehydratase, EC 4.2.1.99
   Cis-2-Methylaconitate + H2O <=> Methylisocitrate  (cytosol)
   Genes: WP_062281939.1

23. Phosphate acetyltransferase, EC 2.3.1.8
   Phosphate + Propanoyl-CoA => Coenzyme A + Propanoyl phosphate  (cytosol)

24. Alcohol dehydrogenase (glycerol), EC 1.1.1.72
   D-Glyceraldehyde + H+ + Nicotinamide adenine dinucleotide - reduced <=> Glycerol + Nicotinamide adenine dinucleotide  (cytosol)

25. Glycerol kinase, EC 2.7.1.30
   ATP + Glycerol => ADP + Glycerol 3-phosphate + H+  (cytosol)
   Genes: WP_062278371.1 or WP_062283935.1

26. Alcohol dehydrogenase (butanol), EC 1.1.1, 1.1.1.-
   Nicotinamide adenine dinucleotide + Butanol <=> Butanal + H+ + Nicotinamide adenine dinucleotide - reduced  (cytosol)

27. Allantoate amidohydrolase, EC 3.5.3.9
   Allantoate + 2 H+ + 2 H2O => CO2 + 2 Ammonium + (-)-Ureidoglycolate  (cytosol)

28. L-fucose isomerase, EC 5.3.1.3
   D Arabinose <=> D-Ribulose  (cytosol)
   Genes: WP_062278820.1 or WP_062280574.1

29. L-arabinose isomerase, EC 5.3.1.4
   L-Arabinose <=> L-Ribulose  (cytosol)
   Genes: WP_062283625.1

30. L-ribulokinase (L-ribulose), EC 2.7.1.16
   ATP + L-Ribulose => ADP + H+ + L-Ribulose 5-phosphate  (cytosol)
   Genes: WP_062280556.1 or WP_062283643.1 or WP_082174833.1

31. L-ribulose-phosphate 4-epimerase, EC 5.1.3.4
   L-Ribulose 5-phosphate <=> D-Xylulose 5-phosphate  (cytosol)
   Genes: WP_062278797.1 or WP_062283621.1

32. Arginine deiminase, EC 3.5.3.6
   L-Arginine + H2O => L-Citrulline + Ammonium  (cytosol)
   Genes: WP_062282685.1

33. 3,5-cyclic-nucleotide phosphodiesterase
   H2O + Cyclic diguanosine monophosphate => H+ + 5-Phosphoguanylyl(3->5)guanosine  (cytosol)
   Genes: WP_062279303.1 or WP_062279546.1 or WP_062281473.1 or WP_062281590.1 or WP_082174609.1 or WP_082174691.1 or WP_082174740.1

34. 2-dehydro-3-deoxygluconokinase, EC 2.7.1.45
   2-Dehydro-3-deoxy-D-gluconate + ATP => 2-Dehydro-3-deoxy-D-gluconate 6-phosphate + ADP + H+  (cytosol)
   Genes: WP_062283951.1

35. Deoxyribokinase, EC 2.7.1.15
   ATP + Deoxyribose => 2-Deoxy-D-ribose 5-phosphate + ADP + H+  (cytosol)
   Genes: WP_062278361.1 or WP_062281692.1

36. Deoxyribose-phosphate aldolase, EC 4.1.2.4
   2-Deoxy-D-ribose 5-phosphate => Acetaldehyde + Glyceraldehyde 3-phosphate  (cytosol)
   Genes: WP_082174849.1

37. Tagatose-bisphosphate aldolase, EC 4.1.2.40
   D-Tagatose 1,6-biphosphate <=> Dihydroxyacetone phosphate + Glyceraldehyde 3-phosphate  (cytosol)

38. L-fuculose 1-phosphate aldolase, EC 4.1.2.17
   L-Fuculose 1-phosphate <=> Dihydroxyacetone phosphate + L-Lactaldehyde  (cytosol)
   Genes: WP_062278797.1 or WP_062279038.1

39. Rhamnulose-1-phosphate aldolase, EC 4.1.2.19
   L-Rhamnulose 1-phosphate <=> Dihydroxyacetone phosphate + L-Lactaldehyde  (cytosol)

40. Phosphopentomutase 2 (deoxyribose), EC 5.4.2.7
   2-Deoxy-D-ribose 1-phosphate <=> 2-Deoxy-D-ribose 5-phosphate  (cytosol)
   Genes: WP_082174839.1

41. L-fucose isomerase, EC 5.3.1.3
   L-Fucose <=> L-fuculose  (cytosol)
   Genes: WP_062278820.1 or WP_062278821.1

42. L-fuculokinase, EC 2.7.1.51
   ATP + L-fuculose => ADP + L-Fuculose 1-phosphate + H+  (cytosol)

43. Beta-fructofuranosidase, EC 3.2.1.26
   H2O + Sucrose 6-phosphate => D-Fructose + D-Glucose 6-phosphate  (cytosol)
   Genes: WP_062277894.1

44. Hexokinase (D-fructose:ATP), EC 2.7.1.4
   ATP + D-Fructose => ADP + D-Fructose 6-phosphate + H+  (cytosol)
   Genes: WP_062281643.1 or WP_062282516.1

45. Xylose isomerase, EC 5.3.1.5
   D-Glucose <=> D-Fructose  (cytosol)
   Genes: WP_062278429.1

46. Phosphoglucomutase, EC 5.4.2.5
   D-Glucose 1-phosphate <=> D-Glucose 6-phosphate  (cytosol)
   Genes: WP_062277550.1 or WP_062278546.1 or WP_062278611.1 or WP_062283816.1

47. Fructose-1-phosphate kinase, EC 2.7.1.56
   ATP + D-Fructose 1-phosphate => ADP + D-Fructose 1,6-bisphosphate + H+  (cytosol)
   Genes: WP_062280562.1 or WP_082174792.1

48. D-galactose 1-phosphatase, EC 3.1.3.94
   Alpha-D-Galactose 1-phosphate + H2O => D-Galactose + Phosphate  (periplasm)
   Genes: WP_062277364.1

49. A-galactosidase (melibiose), EC 3.2.1.22
   H2O + Melibiose => D-Galactose + D-Glucose  (cytosol)

50. Galactokinase, EC 2.7.1.6
   ATP + D-Galactose <=> ADP + Alpha-D-Galactose 1-phosphate + H+  (cytosol)
   Genes: WP_062278451.1

51. UDPglucose--hexose-1-phosphate uridylyltransferase, EC 2.7.7.12
   Alpha-D-Galactose 1-phosphate + UDPglucose <=> D-Glucose 1-phosphate + UDPgalactose  (cytosol)

52. UDPglucose 4-epimerase, EC 5.1.3.2
   UDPglucose <=> UDPgalactose  (cytosol)
   Genes: WP_062277175.1 or WP_062277462.1 or WP_062277499.1 or WP_062279047.1 or WP_062284124.1

53. Galactitol-1-phosphate dehydrogenase, EC 1.1.1.251, 1.1.1.
   Galactitol 1-phosphate + Nicotinamide adenine dinucleotide <=> H+ + Nicotinamide adenine dinucleotide - reduced + D-Tagatose 6-phosphate  (cytosol)
   Genes: WP_062284048.1

54. Phosphofructokinase, EC 2.7.1.56
   ATP + D-Tagatose 6-phosphate => ADP + H+ + D-Tagatose 1,6-biphosphate  (cytosol)
   Genes: WP_062278843.1 or WP_062279225.1 or WP_062280562.1

55. Glycine transaminase, EC 2.6.1.44
   L-Glutamate + Glyoxylate => 2-Oxoglutarate + Glycine  (cytosol)
   Genes: WP_062277186.1

56. Glucuronate isomerase (D-glucuronate), EC 5.3.1.12
   D-Glucuronate <=> D-Fructuronate  (cytosol)
   Genes: WP_062282027.1

57. Glucuronate isomerase (D-galacturonate), EC 5.3.1.12
   D-Galacturonate <=> D-Tagaturonate  (cytosol)
   Genes: WP_062282027.1

58. Hydroxypyruvate isomerase, EC 5.3.1.22
   Hydroxypyruvate <=> 2-Hydroxy-3-oxopropanoate  (cytosol)
   Genes: WP_062278823.1

59. Tartronate semialdehyde reductase, EC 1.1.1.60
   2-Hydroxy-3-oxopropanoate + H+ + Nicotinamide adenine dinucleotide - reduced <=> (R)-Glycerate + Nicotinamide adenine dinucleotide  (cytosol)
   Genes: WP_062280302.1

60. Hydroxypyruvate reductase (NADH), EC 1.1.1.81
   H+ + Hydroxypyruvate + Nicotinamide adenine dinucleotide - reduced => (R)-Glycerate + Nicotinamide adenine dinucleotide  (cytosol)
   Genes: WP_062278353.1 or WP_062279447.1 or WP_062283712.1 or WP_082174789.1

61. Hydroxypyruvate reductase (NADPH), EC 1.1.1.81
   H+ + Hydroxypyruvate + Nicotinamide adenine dinucleotide phosphate - reduced => (R)-Glycerate + Nicotinamide adenine dinucleotide phosphate  (cytosol)
   Genes: WP_082174789.1

62. Ketoinositol reductase
   Myo-Inositol + Nicotinamide adenine dinucleotide phosphate <=> H+ + Nicotinamide adenine dinucleotide phosphate - reduced + 2-Inosose  (cytosol)
   Genes: WP_062282481.1

63. Maltose trehalose isomerase, EC 5.4.99.16
   Trehalose <=> Maltose  (cytosol)
   Genes: WP_062282413.1

64. Amylomaltase (maltotriose), EC 2.4.1.25
   Maltose + Maltotriose => D-Glucose + Maltotetraose  (cytosol)
   Genes: WP_062282310.1

65. Amylomaltase (maltotetraose), EC 2.4.1.25
   Maltose + Maltotetraose => D-Glucose + Maltopentaose  (cytosol)
   Genes: WP_062282310.1

66. Amylomaltase (maltopentaose), EC 2.4.1.25
   Maltose + Maltopentaose => D-Glucose + Maltohexaose  (cytosol)
   Genes: WP_062282310.1

67. Amylomaltase (maltohexaose), EC 2.4.1.25
   Maltose + Maltohexaose => D-Glucose + Maltoheptaose  (cytosol)
   Genes: WP_062282310.1

68. Maltodextrin glucosidase (maltoheptaose), EC 3.2.1.20
   H2O + Maltoheptaose => D-Glucose + Maltohexaose  (cytosol)
   Genes: WP_062279712.1

69. Maltodextrin glucosidase (maltohexaose), EC 3.2.1.20
   H2O + Maltohexaose => D-Glucose + Maltopentaose  (cytosol)
   Genes: WP_062279712.1

70. Maltodextrin glucosidase (maltopentaose), EC 3.2.1.74
   H2O + Maltopentaose => D-Glucose + Maltotetraose  (cytosol)
   Genes: WP_062279712.1

71. Maltodextrin glucosidase (maltotetraose)
   H2O + Maltotetraose => D-Glucose + Maltotriose  (cytosol)
   Genes: WP_062279712.1

72. Maltodextrin glucosidase (maltotriose), EC 3.2.1.20
   H2O + Maltotriose => D-Glucose + Maltose  (cytosol)
   Genes: WP_062279712.1

73. Phenylacetate-CoA ligase, EC 6.2.1.30
   ATP + Coenzyme A + Phenylacetic acid => AMP + Phenylacetyl-CoA + Diphosphate  (cytosol)
   Genes: WP_062283229.1

74. Phosphoglycolate phosphatase, EC 3.1.3.18
   2-Phosphoglycolate + H2O => Glycolate + Phosphate  (cytosol)
   Genes: WP_062278611.1 or WP_062278792.1 or WP_062283816.1

75. Phosphomannomutase, EC 5.4.2.8
   D-Mannose 1-phosphate <=> D-Mannose 6-phosphate  (cytosol)
   Genes: WP_062277550.1 or WP_062282232.1

76. Phosphopentomutase, EC 5.4.2, 5.4.2.2, 5.4.2.7
   Alpha-D-Ribose 1-phosphate <=> Alpha-D-Ribose 5-phosphate  (cytosol)
   Genes: WP_062277550.1 or WP_082174839.1

77. Ribokinase, EC 2.7.1.15
   ATP + D-Ribose => ADP + H+ + Alpha-D-Ribose 5-phosphate  (cytosol)
   Genes: WP_062278361.1 or WP_062281692.1

78. L-rhamnose isomerase, EC 5.3.1.14
   L-Rhamnose <=> L-Rhamnulose  (cytosol)

79. Rhamnulokinase, EC 2.7.1.5
   ATP + L-Rhamnulose => ADP + H+ + L-Rhamnulose 1-phosphate  (cytosol)
   Genes: WP_062280528.1

80. Sucrose hydrolyzing enzyme, EC 3.2.1.48
   H2O + Sucrose => D-Fructose + D-Glucose  (cytosol)
   Genes: WP_062277894.1 or WP_062279712.1

81. Trehalose-6-phosphate hydrolase, EC 3.2.1.93
   H2O + Alpha,alpha'-Trehalose 6-phosphate => D-Glucose 6-phosphate + D-Glucose  (cytosol)
   Genes: WP_062279712.1

82. Xylose isomerase, EC 5.3.1.5
   D-Xylose <=> D-Xylulose  (cytosol)
   Genes: WP_062278429.1

83. Xylulokinase, EC 2.7.1.17
   ATP + D-Xylulose => ADP + H+ + D-Xylulose 5-phosphate  (cytosol)
   Genes: WP_062278431.1 or WP_062278810.1 or WP_062282791.1 or WP_082174833.1

84. L-xylulokinase, EC 2.7.1.53
   ATP + L-Xylulose => ADP + H+ + L-Xylulose 5-phosphate  (cytosol)
   Genes: WP_082174833.1

85. L-xylulose 5-phosphate 3-epimerase, EC 5.1.3.22
   L-Xylulose 5-phosphate => L-Ribulose 5-phosphate  (cytosol)
   Genes: WP_062283621.1

Subsystem: Alternate Carbon Metabolism